Hexose metabolism in Kosakonia cowanii JCM 10956 = DSM 18146

Class: Carbohydrate metabolism. Proteins placed by automatic annotation (unreviewed entries).

Member: aldose 1-epimerase (EC 5.1.3.3). Genes: galM (BWI95_12535, A0A807LJS1)
  alpha-D-glucose = beta-D-glucose [RHEA:10264]
